Pathway: Ribosome - Candidatus Bodocaedibacter vickermanii
KEGG pathway pbal03010
Organism: Candidatus Bodocaedibacter vickermanii (Prokaryotes > Bacteria > Alphaproteobacteria > Bodocaedibacter)
Derived from the reference map by orthology, which does not show that the pathway is active here.
Only part of this genome's gene assignments is listed here.
Class: Genetic Information Processing > Translation

Genes
- rplA (CPBP_00067): large subunit ribosomal protein L1 [K02863]
- rplJ (CPBP_00069): large subunit ribosomal protein L10 [K02864]
- rplK (CPBP_00066): large subunit ribosomal protein L11 [K02867]
- rplN (CPBP_00088): large subunit ribosomal protein L14 [K02874]
- rplO (CPBP_00097): large subunit ribosomal protein L15 [K02876]
- rplP (CPBP_00085): large subunit ribosomal protein L16 [K02878]
- rplQ (CPBP_00103): large subunit ribosomal protein L17 [K02879]
- rplR (CPBP_00094): large subunit ribosomal protein L18 [K02881]
- rplB (CPBP_00081): large subunit ribosomal protein L2 [K02886]
- rplT (CPBP_01038): large subunit ribosomal protein L20 [K02887]
- rplU (CPBP_00574): large subunit ribosomal protein L21 [K02888]
- rplV (CPBP_00083): large subunit ribosomal protein L22 [K02890]
- rplW (CPBP_00080): large subunit ribosomal protein L23 [K02892]
- rplX (CPBP_00089): large subunit ribosomal protein L24 [K02895]
- rplY (CPBP_01156): large subunit ribosomal protein L25 [K02897]
- rpmA (CPBP_00573): large subunit ribosomal protein L27 [K02899]
- rpmB (CPBP_00014): large subunit ribosomal protein L28 [K02902]
- rpmC (CPBP_00086): large subunit ribosomal protein L29 [K02904]
- rplC (CPBP_00078): large subunit ribosomal protein L3 [K02906]
- rpmD (CPBP_00096): large subunit ribosomal protein L30 [K02907]
- rpmE (CPBP_00782): large subunit ribosomal protein L31 [K02909]
- rpmF (CPBP_01252): large subunit ribosomal protein L32 [K02911]
- rpmG (CPBP_00483): large subunit ribosomal protein L33 [K02913]
- rpmH (CPBP_01018): large subunit ribosomal protein L34 [K02914]
- rpmI (CPBP_01039): large subunit ribosomal protein L35 [K02916]
- rplE (CPBP_00090): large subunit ribosomal protein L5 [K02931]
- rplL (CPBP_00070): large subunit ribosomal protein L7/L12 [K02935]
- rplI (CPBP_00915): large subunit ribosomal protein L9 [K02939]
- rpsA (CPBP_01017): small subunit ribosomal protein S1 [K02945]
- rpsK (CPBP_00101): small subunit ribosomal protein S11 [K02948]
- rpsL (CPBP_00073): small subunit ribosomal protein S12 [K02950]
- rpsM (CPBP_00100): small subunit ribosomal protein S13 [K02952]
- rpsN (CPBP_00091): small subunit ribosomal protein S14 [K02954]
- rpsO (CPBP_00682): small subunit ribosomal protein S15 [K02956]
- rpsP (CPBP_00390): small subunit ribosomal protein S16 [K02959]
- rpsQ (CPBP_00087): small subunit ribosomal protein S17 [K02961]
- rpsR (CPBP_00914): small subunit ribosomal protein S18 [K02963]
- rpsS (CPBP_00082): small subunit ribosomal protein S19 [K02965]
- rpsB (CPBP_00493): small subunit ribosomal protein S2 [K02967]
- rpsT (CPBP_01261): small subunit ribosomal protein S20 [K02968]
- rpsU (CPBP_00762): small subunit ribosomal protein S21 [K02970]
- rpsC (CPBP_00084): small subunit ribosomal protein S3 [K02982]
- rpsD (CPBP_00690): small subunit ribosomal protein S4 [K02986]
- rpsE (CPBP_00095): small subunit ribosomal protein S5 [K02988]
- rpsF (CPBP_00913): small subunit ribosomal protein S6 [K02990]
- rpsG (CPBP_00074): small subunit ribosomal protein S7 [K02992]
- rpsH (CPBP_00092): small subunit ribosomal protein S8 [K02994]
- rpsI (CPBP_00295): small subunit ribosomal protein S9 [K02996]
